24-epi-campesterol, fucosterol, and clionasterol biosynthesis (diatoms) in Chrysoparadoxa australica
Subsystem of phaeogem Chrysoparadoxa australica, a genome-scale metabolic model of Chrysoparadoxa australica. It holds 9 reactions and 13 genes.

reaction | equation | compartment | EC | gene rule | PMID
Cycloeucalenol lyase (cyclopropane-decyclizing) | cycloeucalenol → obtusifoliol | cytosol | - | (C_australica_Contig_566_9_1) or (C_australica_Contig_71_16_1) | -
sterol,NADPH:oxygen oxidoreductase (14-methyl cleaving) | obtusifoliol + 3 dioxygen + 3 a reduced [NADPH-hemoprotein reductase] → 3 an oxidized [NADPH-hemoprotein reductase] + H+ + 4α-methyl-5α-ergosta-8,14,24(28)-trien-3β-ol + formate + 4 H2O | cytosol | - | C_australica_Contig_365_13_1 | -
4α-methyl-5α-ergosta-8,14,24(28)-trien-3β-ol Δ14 reductase | 4α-methyl-5α-ergosta-8,14,24(28)-trien-3β-ol + NADPH + H+ → 4α-methylfecosterol + NADP+ | cytosol | - | (C_australica_Contig_388_7_1) or (C_australica_Contig_546_2_1) | -
RXN-22206 | isoavenasterol + 2 a ferrocytochrome b5 + dioxygen + 2 H+ → 5-dehydroisoavenasterol + 2 a ferricytochrome b5 + 2 H2O | cytosol | - | (C_australica_Contig_538_7_1) or (C_australica_Contig_350_6_1) or (C_australica_Contig_342_14_2) | -
RXN-22198 | 5-dehydroisoavenasterol + NADPH + H+ → fucosterol + NADP+ | cytosol | - | C_australica_Contig_37_2_1 | -
rxn07312 | S-adenosyl-L-methionine + cycloartenol → H+ + S-adenosyl-L-homocysteine + 24-methylenecycloartanol | cytosol | - | (C_australica_Contig_553_1_5) or (C_australica_Contig_1107_1_1) | -
C-5 sterol desaturase | episterol + dioxygen + 2 a ferrocytochrome b5 + 2 H+ → ergosta-5,7,24(28)-trien-3β-ol + 2 H2O + 2 a ferricytochrome b5 | cytosol | - | (C_australica_Contig_350_6_1) or (C_australica_Contig_538_7_1) or (C_australica_Contig_342_14_2) | -
RXN-707 | ergosta-5,7,24(28)-trien-3β-ol + NADPH + H+ → chalinasterol + NADP+ | cytosol | - | C_australica_Contig_37_2_1 | -
delta24(24-1) sterol reductase | chalinasterol + NADPH + H+ → 24-epi-campesterol + NADP+ | cytosol | - | C_australica_Contig_20_12_4 and C_australica_Contig_886_6_2 | -